Glycerolipid metabolism in Psychrilyobacter atlanticus DSM 19335
Subsystem of EMBL GEMs Psychrilyobacter atlanticus DSM 19335, a genome-scale metabolic model of Psychrilyobacter atlanticus DSM 19335. It holds 3 reactions and 2 genes.
The model file names no subsystems; reactions are grouped by the subsystem or pathway that their identifiers have in BiGG, VMH, KEGG or MetaCyc, so a group may be only a fragment of its pathway.

- D-Glyceraldehyde + H+ + NADPH => Glycerol + NADP+ in the cytosol. Alcohol dehydrogenase  glycerol  NADP (EC 1.1.1.72), encoded by WP_028855412.1.
- ATP + Dihydroxyacetone => ADP + Dihydroxyacetone phosphate + H+ in the cytosol. Dihydroxyacetone kinase (EC 2.7.1.29), encoded by WP_028855011.1.
- D-Glyceraldehyde + H2O + NAD+ => (R)-Glycerate + 2 H+ + NADH in the cytosol. D-Glyceraldehyde dehydrogenase (EC 1.2.1.3), no gene assigned.